A KEGG organism pathway
Organism: Bosea vaviloviae (Prokaryotes > Bacteria > Alphaproteobacteria > Allobosea)
Derived from the reference map by orthology, which does not show that the pathway is active here.

## Reaction sequence 1 (genes listed for only part of it)
1. L-Glutamate => 4-Aminobutanoate. Reaction R00261. No gene is listed for this step.
2. 4-Aminobutanoate <=> Succinate semialdehyde. 4-Aminobutanoate + 2-Oxoglutarate <=> Succinate semialdehyde + L-Glutamate (R01648, EC 2.6.1.19). Catalysed by 4-aminobutyrate aminotransferase / (S)-3-amino-2-methylpropionate transaminase / 5-aminovalerate transaminase: BHK69_02285. Alternatively: 4-Aminobutanoate + Pyruvate <=> Succinate semialdehyde + L-Alanine (R10178, EC 2.6.1.96). Catalysed by 4-aminobutyrate---pyruvate transaminase: BHK69_00045, BHK69_27605.
3. Succinate semialdehyde => Succinate. Succinate semialdehyde + NAD+ + H2O <=> Succinate + NADH + H+ (R00713, EC 1.2.1.16). Catalysed by succinate-semialdehyde dehydrogenase / glutarate-semialdehyde dehydrogenase: BHK69_19750, gabD (BHK69_15550). Alternatively: Succinate semialdehyde + NADP+ + H2O <=> Succinate + NADPH + H+ (R00714, EC 1.2.1.16, 1.2.1.79). Catalysed by succinate-semialdehyde dehydrogenase / glutarate-semialdehyde dehydrogenase: BHK69_19750, gabD.

## Further reactions
* L-Glutamate <=> Ammonia + 2-Oxoglutarate. L-Glutamate + NAD+ + H2O <=> 2-Oxoglutarate + Ammonia + NADH + H+ (R00243, EC 1.4.1.2). Catalysed by glutamate dehydrogenase: BHK69_04495.
* L-Glutamate <=> Ammonia + 2-Oxoglutarate. L-Glutamate + NADP+ + H2O <=> 2-Oxoglutarate + Ammonia + NADPH + H+ (R00248, EC 1.4.1.13). Catalysed by glutamate synthase (NADPH) large chain: BHK69_00945; glutamate synthase (NADPH) small chain: gltD (BHK69_00940).
* L-Glutamine + 2-Oxoglutarate => L-Glutamate. 2 L-Glutamate + NADP+ <=> L-Glutamine + 2-Oxoglutarate + NADPH + H+ (R00114, EC 1.4.1.13). Catalysed by glutamate synthase (NADPH) large chain: BHK69_00945; glutamate synthase (NADPH) small chain: gltD.
* L-Glutamate => L-Glutamine. ATP + L-Glutamate + Ammonia <=> ADP + Orthophosphate + L-Glutamine (R00253, EC 6.3.1.2). Catalysed by glutamine synthetase: BHK69_19425.
* L-Glutamine => Ammonia + L-Glutamate. L-Glutamine + H2O <=> L-Glutamate + Ammonia (R00256, EC 3.5.1.2, 6.3.5.5). Catalysed by glutaminase: BHK69_05730; carbamoyl-phosphate synthase large subunit: BHK69_26235; carbamoyl-phosphate synthase small subunit: BHK69_26100; phosphoribosylformylglycinamidine synthase subunit PurQ / glutaminase: BHK69_04245.
* L-Glutamine => Carbamoyl phosphate. 2 ATP + L-Glutamine + HCO3- + H2O <=> 2 ADP + Orthophosphate + L-Glutamate + Carbamoyl phosphate (R00575, EC 6.3.5.5). Catalysed by carbamoyl-phosphate synthase large subunit: BHK69_26235; carbamoyl-phosphate synthase small subunit: BHK69_26100.
* L-Glutamine => D-Glucosamine 6-phosphate. L-Glutamine + D-Fructose 6-phosphate <=> L-Glutamate + D-Glucosamine 6-phosphate (R00768, EC 2.6.1.16). Catalysed by glutamine---fructose-6-phosphate transaminase (isomerizing): BHK69_00555, BHK69_20065, BHK69_06705.
* L-Glutamine => 5-Phosphoribosylamine. 5-Phosphoribosylamine + Diphosphate + L-Glutamate <=> L-Glutamine + 5-Phospho-alpha-D-ribose 1-diphosphate + H2O (R01072, EC 2.4.2.14). Catalysed by amidophosphoribosyltransferase: BHK69_20455.
* (S)-1-Pyrroline-5-carboxylate <=> L-Glutamate. (S)-1-Pyrroline-5-carboxylate + NAD+ + 2 H2O <=> L-Glutamate + NADH + H+ (R00707, EC 1.2.1.88). Catalysed by RHH-type transcriptional regulator, proline utilization regulon repressor / proline dehydrogenase / delta 1-pyrroline-5-carboxylate dehydrogenase: BHK69_28770.
* (S)-1-Pyrroline-5-carboxylate <=> L-Glutamate. (S)-1-Pyrroline-5-carboxylate + NADP+ + 2 H2O <=> L-Glutamate + NADPH + H+ (R00708, EC 1.2.1.88). Catalysed by RHH-type transcriptional regulator, proline utilization regulon repressor / proline dehydrogenase / delta 1-pyrroline-5-carboxylate dehydrogenase: BHK69_28770.
* Pyruvate => L-Alanine. L-Alanine + NAD+ + H2O <=> Pyruvate + Ammonia + NADH + H+ (R00396, EC 1.4.1.1). Catalysed by alanine dehydrogenase: BHK69_11650.
* L-Alanine => Pyruvate. L-Alanine + Glyoxylate <=> Pyruvate + Glycine (R00369, EC 2.6.1.44). Catalysed by alanine-glyoxylate transaminase / serine-glyoxylate transaminase / serine-pyruvate transaminase: BHK69_22015, BHK69_16260.
* L-Aspartate <=> Oxaloacetate. L-Aspartate + 2-Oxoglutarate <=> Oxaloacetate + L-Glutamate (R00355, EC 2.6.1.1). Catalysed by aspartate aminotransferase: BHK69_17075, BHK69_21550, BHK69_17405, BHK69_26350.
* L-Asparagine => L-Aspartate. L-Asparagine + H2O <=> L-Aspartate + Ammonia (R00485, EC 3.5.1.1). Catalysed by L-asparaginase: BHK69_14770; L-asparaginase / beta-aspartyl-peptidase: BHK69_08380.
* L-Aspartate <=> D-Aspartate (R00491, EC 5.1.1.13). Catalysed by aspartate racemase: BHK69_26210.
* L-Aspartate => N6-(1,2-Dicarboxyethyl)-AMP. GTP + IMP + L-Aspartate <=> GDP + Orthophosphate + N6-(1,2-Dicarboxyethyl)-AMP (R01135, EC 6.3.4.4). Catalysed by adenylosuccinate synthase: BHK69_00750.
* N6-(1,2-Dicarboxyethyl)-AMP => Fumarate. N6-(1,2-Dicarboxyethyl)-AMP <=> Fumarate + AMP (R01083, EC 4.3.2.2). Catalysed by adenylosuccinate lyase: BHK69_24025.
* L-Aspartate => N-Carbamoyl-L-aspartate. Carbamoyl phosphate + L-Aspartate <=> Orthophosphate + N-Carbamoyl-L-aspartate (R01397, EC 2.1.3.2). Catalysed by aspartate carbamoyltransferase catalytic subunit: BHK69_17620, BHK69_17960.
* L-Aspartate => N-(L-Arginino)succinate. ATP + L-Citrulline + L-Aspartate <=> AMP + Diphosphate + N-(L-Arginino)succinate (R01954, EC 6.3.4.5). Catalysed by argininosuccinate synthase: BHK69_07740.
* N-(L-Arginino)succinate => Fumarate. N-(L-Arginino)succinate <=> Fumarate + L-Arginine (R01086, EC 4.3.2.1). Catalysed by argininosuccinate lyase: BHK69_08945, BHK69_00860, BHK69_14490, BHK69_06690, BHK69_02895, BHK69_20695.

This pathway is Alanine, aspartate and glutamate metabolism - Bosea vaviloviae.
KEGG pathway bvv00250
Class: Metabolism > Amino acid metabolism
